Organism: Fragaria vesca
Source: PlantRegMap
Method: promoter scan with the factor's binding motif, no further support

Genes with the motif in their promoter (246):
gene00175-v1.0-hybrid, gene00178-v1.0-hybrid, gene00658-v1.0-hybrid, gene00739-v1.0-hybrid, gene00791-v1.0-hybrid, gene01265-v1.0-hybrid, gene01353-v1.0-hybrid, gene01381-v1.0-hybrid, gene01535-v1.0-hybrid, gene01619-v1.0-hybrid, gene01839-v1.0-hybrid, gene01852-v1.0-hybrid, gene02363-v1.0-hybrid, gene02488-v1.0-hybrid, gene02497-v1.0-hybrid, gene02735-v1.0-hybrid, gene03034-v1.0-hybrid, gene03266-v1.0-hybrid, gene03559-v1.0-hybrid, gene03960-v1.0-hybrid, gene04182-v1.0-hybrid, gene04207-v1.0-hybrid, gene04400-v1.0-hybrid, gene04801-v1.0-hybrid, gene04816-v1.0-hybrid,
gene04930-v1.0-hybrid, gene05256-v1.0-hybrid, gene05390-v1.0-hybrid, gene05391-v1.0-hybrid, gene05520-v1.0-hybrid, gene05564-v1.0-hybrid, gene06176-v1.0-hybrid, gene06555-v1.0-hybrid, gene06600-v1.0-hybrid, gene06641-v1.0-hybrid, gene06927-v1.0-hybrid, gene07073-v1.0-hybrid, gene07074-v1.0-hybrid, gene07346-v1.0-hybrid, gene07714-v1.0-hybrid, gene08148-v1.0-hybrid, gene08224-v1.0-hybrid, gene08509-v1.0-hybrid, gene08679-v1.0-hybrid, gene08718-v1.0-hybrid, gene08835-v1.0-hybrid, gene08853-v1.0-hybrid, gene08876-v1.0-hybrid, gene09184-v1.0-hybrid, gene09229-v1.0-hybrid,
gene09252-v1.0-hybrid, gene09318-v1.0-hybrid, gene09363-v1.0-hybrid, gene09420-v1.0-hybrid, gene09429-v1.0-hybrid, gene09674-v1.0-hybrid, gene10260-v1.0-hybrid, gene10785-v1.0-hybrid, gene10811-v1.0-hybrid, gene10850-v1.0-hybrid, gene11304-v1.0-hybrid, gene11658-v1.0-hybrid, gene11690-v1.0-hybrid, gene12022-v1.0-hybrid, gene12099-v1.0-hybrid, gene12177-v1.0-hybrid, gene12503-v1.0-hybrid, gene12770-v1.0-hybrid, gene12799-v1.0-hybrid, gene12889-v1.0-hybrid, gene13000-v1.0-hybrid, gene13069-v1.0-hybrid, gene13226-v1.0-hybrid, gene13245-v1.0-hybrid, gene13254-v1.0-hybrid,
gene13257-v1.0-hybrid, gene13315-v1.0-hybrid, gene13367-v1.0-hybrid, gene13380-v1.0-hybrid, gene13525-v1.0-hybrid, gene13535-v1.0-hybrid, gene13593-v1.0-hybrid, gene13594-v1.0-hybrid, gene13787-v1.0-hybrid, gene13807-v1.0-hybrid, gene13824-v1.0-hybrid, gene13902-v1.0-hybrid, gene13907-v1.0-hybrid, gene13915-v1.0-hybrid, gene13916-v1.0-hybrid, gene14000-v1.0-hybrid, gene14034-v1.0-hybrid, gene14054-v1.0-hybrid, gene14137-v1.0-hybrid, gene14266-v1.0-hybrid, gene14298-v1.0-hybrid, gene14642-v1.0-hybrid, gene14655-v1.0-hybrid, gene14899-v1.0-hybrid, gene15028-v1.0-hybrid,
gene15033-v1.0-hybrid, gene15320-v1.0-hybrid, gene15425-v1.0-hybrid, gene15431-v1.0-hybrid, gene15432-v1.0-hybrid, gene15497-v1.0-hybrid, gene15563-v1.0-hybrid, gene15564-v1.0-hybrid, gene15592-v1.0-hybrid, gene16048-v1.0-hybrid, gene16114-v1.0-hybrid, gene16211-v1.0-hybrid, gene16231-v1.0-hybrid, gene16319-v1.0-hybrid, gene16345-v1.0-hybrid, gene16446-v1.0-hybrid, gene16573-v1.0-hybrid, gene16996-v1.0-hybrid, gene17005-v1.0-hybrid, gene17016-v1.0-hybrid, gene17072-v1.0-hybrid, gene17510-v1.0-hybrid, gene17644-v1.0-hybrid, gene17679-v1.0-hybrid, gene17796-v1.0-hybrid,
gene18344-v1.0-hybrid, gene18452-v1.0-hybrid, gene18563-v1.0-hybrid, gene18675-v1.0-hybrid, gene19058-v1.0-hybrid, gene19070-v1.0-hybrid, gene19172-v1.0-hybrid, gene19173-v1.0-hybrid, gene19209-v1.0-hybrid, gene19405-v1.0-hybrid, gene19516-v1.0-hybrid, gene19601-v1.0-hybrid, gene19623-v1.0-hybrid, gene19790-v1.0-hybrid, gene19881-v1.0-hybrid, gene20426-v1.0-hybrid, gene20651-v1.0-hybrid, gene20718-v1.0-hybrid, gene20908-v1.0-hybrid, gene20960-v1.0-hybrid, gene20961-v1.0-hybrid, gene21097-v1.0-hybrid, gene21770-v1.0-hybrid, gene21987-v1.0-hybrid, gene22086-v1.0-hybrid,
gene22418-v1.0-hybrid, gene22708-v1.0-hybrid, gene22760-v1.0-hybrid, gene23223-v1.0-hybrid, gene23224-v1.0-hybrid, gene23865-v1.0-hybrid, gene23919-v1.0-hybrid, gene24028-v1.0-hybrid, gene24161-v1.0-hybrid, gene24295-v1.0-hybrid, gene24356-v1.0-hybrid, gene24369-v1.0-hybrid, gene24543-v1.0-hybrid, gene24582-v1.0-hybrid, gene24714-v1.0-hybrid, gene24717-v1.0-hybrid, gene24759-v1.0-hybrid, gene25159-v1.0-hybrid, gene25238-v1.0-hybrid, gene25446-v1.0-hybrid, gene25561-v1.0-hybrid, gene25580-v1.0-hybrid, gene25695-v1.0-hybrid, gene25762-v1.0-hybrid, gene25832-v1.0-hybrid,
gene26438-v1.0-hybrid, gene26443-v1.0-hybrid, gene26603-v1.0-hybrid, gene26664-v1.0-hybrid, gene26667-v1.0-hybrid, gene26889-v1.0-hybrid, gene26937-v1.0-hybrid, gene26982-v1.0-hybrid, gene27400-v1.0-hybrid, gene27404-v1.0-hybrid, gene27447-v1.0-hybrid, gene27528-v1.0-hybrid, gene27590-v1.0-hybrid, gene27717-v1.0-hybrid, gene27787-v1.0-hybrid, gene27857-v1.0-hybrid, gene28097-v1.0-hybrid, gene28266-v1.0-hybrid, gene28294-v1.0-hybrid, gene28339-v1.0-hybrid, gene28345-v1.0-hybrid, gene28456-v1.0-hybrid, gene28457-v1.0-hybrid, gene28635-v1.0-hybrid, gene28886-v1.0-hybrid,
gene28990-v1.0-hybrid, gene29126-v1.0-hybrid, gene29327-v1.0-hybrid, gene29348-v1.0-hybrid, gene29457-v1.0-hybrid, gene29460-v1.0-hybrid, gene29509-v1.0-hybrid, gene29517-v1.0-hybrid, gene29615-v1.0-hybrid, gene29891-v1.0-hybrid, gene29892-v1.0-hybrid, gene29918-v1.0-hybrid, gene30146-v1.0-hybrid, gene30201-v1.0-hybrid, gene30408-v1.0-hybrid, gene30598-v1.0-hybrid, gene31028-v1.0-hybrid, gene31061-v1.0-hybrid, gene31167-v1.0-hybrid, gene31410-v1.0-hybrid, gene31584-v1.0-hybrid, gene31636-v1.0-hybrid, gene31675-v1.0-hybrid, gene31891-v1.0-hybrid, gene31903-v1.0-hybrid,
gene32184-v1.0-hybrid, gene32382-v1.0-hybrid, gene32430-v1.0-hybrid, gene32504-v1.0-hybrid, gene32507-v1.0-hybrid, gene32524-v1.0-hybrid, gene32574-v1.0-hybrid, gene32632-v1.0-hybrid, gene32640-v1.0-hybrid, gene32683-v1.0-hybrid, gene33938-v1.0-hybrid, gene34036-v1.0-hybrid, gene34272-v1.0-hybrid, gene34341-v1.0-hybrid, gene34516-v1.0-hybrid, gene34740-v1.0-hybrid, gene34803-v1.0-hybrid, gene34831-v1.0-hybrid, gene35037-v1.0-hybrid, gene35111-v1.0-hybrid, gene35160-v1.0-hybrid

Regulon: gene05590-v1.0-hybrid targets
